One subsystem of AGORA2 Ruminococcaceae bacterium D16, a genome-scale metabolic model of Ruminococcaceae bacterium D16, version 2.01: 11 reactions and 10 genes.

reaction | equation | compartment | EC | gene rule | PMID
Amylomaltase (maltotriose) | Maltose + maltotriose -> D-glucose + Maltotetraose | cytosol | 2.4.1.25 | 552398.3.peg.1748 | -
beta-glucosidase (methyl-alpha-D-glucoside) | H2O + alpha-Methyl-D-glucoside <-> D-glucose + methanol | cytosol | 3.2.1.21 | (552398.3.peg.2287 and 552398.3.peg.2288) or 552398.3.peg.2624 or (552398.3.peg.917 and 552398.3.peg.919) | -
beta-glucosidase | H2O + beta-Methylglucoside <-> D-glucose + methanol | cytosol | 3.2.1.21 | (552398.3.peg.2287 and 552398.3.peg.2288) or 552398.3.peg.2624 or (552398.3.peg.917 and 552398.3.peg.919) | -
Amylomaltase (maltotetraose) | Maltose + Maltotetraose -> D-glucose + maltopentaose | cytosol | 2.4.1.25 | 552398.3.peg.1748 | -
Amylomaltase (maltopentaose) | Maltose + maltopentaose -> D-glucose + Maltohexaose | cytosol | 2.4.1.25 | 552398.3.peg.1748 | -
Amylomaltase (maltohexaose) | Maltose + Maltohexaose -> D-glucose + maltoheptaose | cytosol | 2.4.1.25 | 552398.3.peg.1748 | -
1,4-beta-D-Glucan glucohydrolase | cellobiose + H2O -> 2 D-glucose | cytosol | 3.2.1.21 | (552398.3.peg.2287 and 552398.3.peg.2288) or 552398.3.peg.2624 or (552398.3.peg.917 and 552398.3.peg.919) | -
beta-fructofuranosidase | H2O + Sucrose 6-phosphate -> D-Fructose + D-Glucose 6-phosphate | cytosol | 3.2.1.26 | 552398.3.peg.149 | -
maltose O-acetyltransferase | Acetyl-CoA + Maltose <-> Acetyl-maltose + CoA | cytosol | 2.3.1.79 | 552398.3.peg.508 | -
Glycogen phosphorylase | Glycogen + H+ + phosphate <-> D-Glucose 1-phosphate + glycogen(n-1) | cytosol | 2.4.1.1 | 552398.3.peg.2227 | -
Glycogen synthase ADPGlc | ADP alpha-D-glucoside(2-) + glycogen(n-1) <-> ADP + Glycogen | cytosol | 2.4.1.21 | 552398.3.peg.2229 | -

Subsystem: Starch and sucrose metabolism